One subsystem of EMBL GEMs Bartonella schoenbuchensis R1, a genome-scale metabolic model of Bartonella schoenbuchensis R1: 103 reactions and 11 genes.
The model file names no subsystems; reactions are grouped by the subsystem or pathway that their identifiers have in BiGG, VMH, KEGG or MetaCyc, so a group may be only a fragment of its pathway.

reaction | equation | compartment | EC | gene rule | PMID
Acyl-(acyl carrier protein):phosphate acyltransferase (C12:0) | Dodecanoyl-ACP (n-C12:0ACP) + H+ + Phosphate => Acyl carrier protein + Dodecanoly-phosphate (n-C12:0) | cytosol | - | WP_078689691.1 or (WP_007477496.1 and WP_078689691.1) | -
Acyl-phosphate:glycerol-3-phosphate acyltransferase (C12:0) | Dodecanoly-phosphate (n-C12:0) + Glycerol 3-phosphate => 1-dodecanoyl-sn-glycerol 3-phosphate + H+ + Phosphate | cytosol | - | WP_078689737.1 | -
1-tetradecanoyl-sn-glycerol 3-phosphate O-acyltransferase (n-C12:0) | 1-dodecanoyl-sn-glycerol 3-phosphate + Dodecanoyl-ACP (n-C12:0ACP) => Acyl carrier protein + 1,2-didodecanoyl-sn-glycerol 3-phosphate | cytosol | 2.3.1.51 | - | -
CDP-diacylglycerol synthetase (n-C12:0) | CTP + H+ + 1,2-didodecanoyl-sn-glycerol 3-phosphate => CDP-1,2-didodecanoylglycerol + Diphosphate | cytosol | 2.7.7.41 | WP_078689654.1 | -
Phosphatidylglycerol synthase (n-C12:0) | CDP-1,2-didodecanoylglycerol + Glycerol 3-phosphate => CMP + H+ + Phosphatidylglycerophosphate (didodecanoyl, n-C12:0) | cytosol | 2.7.8.5 | WP_010703580.1 | -
Phosphatidylglycerol phosphate phosphatase (n-C14:0) | H2O + Phosphatidylglycerophosphate (didodecanoyl, n-C12:0) => Phosphatidylglycerol (didodecanoyl, n-C12:0) + Phosphate | cytosol | 3.1.3.27 | - | -
Phosphatidylserine syntase (n-C12:0) | CDP-1,2-didodecanoylglycerol + L-Serine => CMP + H+ + Phosphatidylserine (didodecanoyl, n-C12:0) | cytosol | 2.7.8.8 | - | -
Phosphatidylserine decarboxylase (n-C12:0) | H+ + Phosphatidylserine (didodecanoyl, n-C12:0) => CO2 + Phosphatidylethanolamine (didodecanoyl, n-C12:0) | cytosol | 4.1.1.65 | WP_078689571.1 | -
Acyl-(acyl carrier protein):phosphate acyltransferase (C14:0) | H+ + Myristoyl-ACP (n-C14:0ACP) + Phosphate => Acyl carrier protein + Tetradecanoyl-phosphate (n-C14:0) | cytosol | - | WP_078689691.1 or (WP_007477496.1 and WP_078689691.1) | -
Acyl-phosphate:glycerol-3-phosphate acyltransferase (C14:0) | Glycerol 3-phosphate + Tetradecanoyl-phosphate (n-C14:0) => 1-tetradecanoyl-sn-glycerol 3-phosphate + H+ + Phosphate | cytosol | - | WP_078689737.1 | -
1-tetradecanoyl-sn-glycerol 3-phosphate O-acyltransferase (n-C14:0) | 1-tetradecanoyl-sn-glycerol 3-phosphate + Myristoyl-ACP (n-C14:0ACP) => Acyl carrier protein + 1,2-ditetradecanoyl-sn-glycerol 3-phosphate | cytosol | 2.3.1.51 | - | -
CDP-diacylglycerol synthetase (n-C14:0) | CTP + H+ + 1,2-ditetradecanoyl-sn-glycerol 3-phosphate => CDP-1,2-ditetradecanoylglycerol + Diphosphate | cytosol | 2.7.7.41 | - | -
Phosphatidylglycerol synthase (n-C14:0) | CDP-1,2-ditetradecanoylglycerol + Glycerol 3-phosphate => CMP + H+ + Phosphatidylglycerophosphate (ditetradecanoyl, n-C14:0) | cytosol | - | WP_010703580.1 | -
Phosphatidylglycerol phosphate phosphatase (n-C14:0) | H2O + Phosphatidylglycerophosphate (ditetradecanoyl, n-C14:0) => Phosphatidylglycerol (ditetradecanoyl, n-C14:0) + Phosphate | cytosol | - | - | -
Phosphatidylserine syntase (n-C14:0) | CDP-1,2-ditetradecanoylglycerol + L-Serine => CMP + H+ + Phosphatidylserine (ditetradecanoyl, n-C14:0) | cytosol | - | - | -
Phosphatidylserine decarboxylase (n-C14:0) | H+ + Phosphatidylserine (ditetradecanoyl, n-C14:0) => CO2 + Phosphatidylethanolamine (ditetradecanoyl, n-C14:0) | cytosol | - | WP_078689571.1 | -
Acyl-(acyl carrier protein):phosphate acyltransferase (C14:1) | H+ + Phosphate + Cis-tetradec-7-enoyl-[acyl-carrier protein] (n-C14:1) => Acyl carrier protein + Tetradecanoyl-phosphate (n-C14:1) | cytosol | - | WP_078689691.1 or (WP_007477496.1 and WP_078689691.1) | -
Acylphosphatase (C14:1) | H2O + Tetradecanoyl-phosphate (n-C14:1) => 2 H+ + Phosphate + Tetradecenoate (n-C14:1) | cytosol | - | - | -
Acyl-(acyl carrier protein):phosphate acyltransferase (C16:0) | H+ + Palmitoyl-ACP (n-C16:0ACP) + Phosphate => Acyl carrier protein + Hexadecanoyl-phosphate (n-C16:0) | cytosol | - | WP_078689691.1 or (WP_007477496.1 and WP_078689691.1) | -
Acyl-phosphate:glycerol-3-phosphate acyltransferase (C16:0) | Glycerol 3-phosphate + Hexadecanoyl-phosphate (n-C16:0) => 1-hexadecanoyl-sn-glycerol 3-phosphate + H+ + Phosphate | cytosol | - | WP_078689737.1 | -
1-hexadecanoyl-sn-glycerol 3-phosphate O-acyltransferase (n-C16:0) | 1-hexadecanoyl-sn-glycerol 3-phosphate + Palmitoyl-ACP (n-C16:0ACP) => Acyl carrier protein + 1,2-dihexadecanoyl-sn-glycerol 3-phosphate | cytosol | 2.3.1.51 | WP_078690246.1 | -
CDP-diacylglycerol synthetase (n-C16:0) | CTP + H+ + 1,2-dihexadecanoyl-sn-glycerol 3-phosphate => CDP-1,2-dihexadecanoylglycerol + Diphosphate | cytosol | 2.7.7.41 | WP_078689654.1 | -
Phosphatidylglycerol synthase (n-C16:0) | CDP-1,2-dihexadecanoylglycerol + Glycerol 3-phosphate => CMP + H+ + Phosphatidylglycerophosphate (dihexadecanoyl, n-C16:0) | cytosol | 2.7.8.5 | WP_010703580.1 | -
Phosphatidylglycerol phosphate phosphatase (n-C16:0) | H2O + Phosphatidylglycerophosphate (dihexadecanoyl, n-C16:0) => Phosphatidylglycerol (dihexadecanoyl, n-C16:0) + Phosphate | cytosol | 3.1.3.27 | - | -
Phosphatidylserine syntase (n-C16:0) | CDP-1,2-dihexadecanoylglycerol + L-Serine => CMP + H+ + Phosphatidylserine (dihexadecanoyl, n-C16:0) | cytosol | 2.7.8.8 | WP_078689572.1 | -
Phosphatidylserine decarboxylase (n-C16:0) | H+ + Phosphatidylserine (dihexadecanoyl, n-C16:0) => CO2 + Phosphatidylethanolamine (dihexadecanoyl, n-C16:0) | cytosol | 4.1.1.65 | WP_078689571.1 | -
Acyl-(acyl carrier protein):phosphate acyltransferase (C16:1) | H+ + Cis-hexadec-9-enoyl-[acyl-carrier protein] (n-C16:1) + Phosphate => Acyl carrier protein + Hexadecanoyl-phosphate (n-C16:1) | cytosol | - | WP_078689691.1 or (WP_007477496.1 and WP_078689691.1) | -
Acyl-phosphate:glycerol-3-phosphate acyltransferase (C16:1) | Glycerol 3-phosphate + Hexadecanoyl-phosphate (n-C16:1) => 1-hexadec-9-enoyl-sn-glycerol 3-phosphate + H+ + Phosphate | cytosol | - | WP_078689737.1 | -
1-hexadec-7-enoyl-sn-glycerol 3-phosphate O-acyltransferase (n-C16:1) | 1-hexadec-9-enoyl-sn-glycerol 3-phosphate + Cis-hexadec-9-enoyl-[acyl-carrier protein] (n-C16:1) => Acyl carrier protein + 1,2-dihexadec-9-enoyl-sn-glycerol 3-phosphate | cytosol | 2.3.1.51 | - | -
CDP-diacylglycerol synthetase (n-C16:1) | CTP + H+ + 1,2-dihexadec-9-enoyl-sn-glycerol 3-phosphate => CDP-1,2-dihexadec-9-enoylglycerol + Diphosphate | cytosol | 2.7.7.41 | WP_078689654.1 | -
Phosphatidylglycerol synthase (n-C16:1) | CDP-1,2-dihexadec-9-enoylglycerol + Glycerol 3-phosphate => CMP + H+ + Phosphatidylglycerophosphate (dihexadec-9-enoyl, n-C16:1) | cytosol | 2.7.8.5 | WP_010703580.1 | -
Phosphatidylglycerol phosphate phosphatase (n-C16:1) | H2O + Phosphatidylglycerophosphate (dihexadec-9-enoyl, n-C16:1) => Phosphatidylglycerol (dihexadec-9-enoyl, n-C16:1) + Phosphate | cytosol | 3.1.3.27 | - | -
Acyl-(acyl carrier protein):phosphate acyltransferase (C18:0) | H+ + Octadecanoyl-ACP (n-C18:0ACP) + Phosphate => Acyl carrier protein + Octadecanoyl-phosphate (n-C18:0) | cytosol | - | WP_078689691.1 or (WP_007477496.1 and WP_078689691.1) | -
Acyl-phosphate:glycerol-3-phosphate acyltransferase (C18:0) | Glycerol 3-phosphate + Octadecanoyl-phosphate (n-C18:0) => 1-octadecanoyl-sn-glycerol 3-phosphate + H+ + Phosphate | cytosol | - | WP_078689737.1 | -
1-octadecanoyl-sn-glycerol 3-phosphate O-acyltransferase (n-C18:0) | 1-octadecanoyl-sn-glycerol 3-phosphate + Octadecanoyl-ACP (n-C18:0ACP) => Acyl carrier protein + 1,2-dioctadecanoyl-sn-glycerol 3-phosphate | cytosol | 2.3.1.51 | - | -
CDP-diacylglycerol synthetase (n-C18:0) | CTP + H+ + 1,2-dioctadecanoyl-sn-glycerol 3-phosphate => CDP-1,2-dioctadecanoylglycerol + Diphosphate | cytosol | 2.7.7.41 | WP_078689654.1 | -
Phosphatidylglycerol synthase (n-C18:0) | CDP-1,2-dioctadecanoylglycerol + Glycerol 3-phosphate => CMP + H+ + Phosphatidylglycerophosphate (dioctadecanoyl, n-C18:0) | cytosol | 2.7.8.5 | WP_010703580.1 | -
Phosphatidylglycerol phosphate phosphatase (n-C18:0) | H2O + Phosphatidylglycerophosphate (dioctadecanoyl, n-C18:0) => Phosphatidylglycerol (dioctadecanoyl, n-C18:0) + Phosphate | cytosol | 3.1.3.27 | - | -
Phosphatidylserine syntase (n-C18:0) | CDP-1,2-dioctadecanoylglycerol + L-Serine => CMP + H+ + Phosphatidylserine (dioctadecanoyl, n-C18:0) | cytosol | 2.7.8.8 | WP_078689572.1 | -
Phosphatidylserine decarboxylase (n-C18:0) | H+ + Phosphatidylserine (dioctadecanoyl, n-C18:0) => CO2 + Phosphatidylethanolamine (dioctadecanoyl, n-C18:0) | cytosol | 4.1.1.65 | WP_078689571.1 | -
Acyl-(acyl carrier protein):phosphate acyltransferase (C18:1) | H+ + Cis-octadec-11-enoyl-[acyl-carrier protein] (n-C18:1) + Phosphate => Acyl carrier protein + Octadecanoyl-phosphate (n-C18:1) | cytosol | - | WP_078689691.1 or (WP_007477496.1 and WP_078689691.1) | -
Acyl-phosphate:glycerol-3-phosphate acyltransferase (C18:1) | Glycerol 3-phosphate + Octadecanoyl-phosphate (n-C18:1) => 1-octadec-11-enoyl-sn-glycerol 3-phosphate + H+ + Phosphate | cytosol | - | WP_078689737.1 | -
1-octadec-7-enoyl-sn-glycerol 3-phosphate O-acyltransferase (n-C18:1) | 1-octadec-11-enoyl-sn-glycerol 3-phosphate + Cis-octadec-11-enoyl-[acyl-carrier protein] (n-C18:1) => Acyl carrier protein + 1,2-dioctadec-11-enoyl-sn-glycerol 3-phosphate | cytosol | 2.3.1.51 | - | -
CDP-diacylglycerol synthetase (n-C18:1) | CTP + H+ + 1,2-dioctadec-11-enoyl-sn-glycerol 3-phosphate => CDP-1,2-dioctadec-11-enoylglycerol + Diphosphate | cytosol | 2.7.7.41 | WP_078689654.1 | -
Phosphatidylglycerol synthase (n-C18:1) | CDP-1,2-dioctadec-11-enoylglycerol + Glycerol 3-phosphate => CMP + H+ + Phosphatidylglycerophosphate (dioctadec-11-enoyl, n-C18:1) | cytosol | 2.7.8.5 | WP_010703580.1 | -
Phosphatidylglycerol phosphate phosphatase (n-C18:1) | H2O + Phosphatidylglycerophosphate (dioctadec-11-enoyl, n-C18:1) => Phosphatidylglycerol (dioctadec-11-enoyl, n-C18:1) + Phosphate | cytosol | 3.1.3.27 | - | -
Phosphatidylserine syntase (n-C18:1) | CDP-1,2-dioctadec-11-enoylglycerol + L-Serine => CMP + H+ + Phosphatidylserine (dioctadec-11-enoyl, n-C18:1) | cytosol | 2.7.8.8 | - | -
Phosphatidylserine decarboxylase (n-C18:1) | H+ + Phosphatidylserine (dioctadec-11-enoyl, n-C18:1) => CO2 + Phosphatidylethanolamine (dioctadec-11-enoyl, n-C18:1) | cytosol | 4.1.1.65 | WP_078689571.1 | -
Acylphosphatase (C18:1) | H2O + Octadecanoyl-phosphate (n-C18:1) => 2 H+ + Octadecenoate (n-C18:1) + Phosphate | cytosol | - | - | -
Diacylglycerol kinase (n-C12:0) | 1,2-Diacyl-sn-glycerol (didodecanoyl, n-C12:0) + ATP => ADP + H+ + 1,2-didodecanoyl-sn-glycerol 3-phosphate | cytosol | - | - | -
Diacylglycerol kinase (n-C14:0) | 1,2-Diacyl-sn-glycerol (ditetradecanoyl, n-C14:0) + ATP => ADP + H+ + 1,2-ditetradecanoyl-sn-glycerol 3-phosphate | cytosol | - | - | -
Diacylglycerol kinase (n-C14:1) | 1,2-Diacyl-sn-glycerol (ditetradec-7-enoyl, n-C14:1) + ATP => ADP + H+ + 1,2-ditetradec-7-enoyl-sn-glycerol 3-phosphate | cytosol | - | - | -
CDP-diacylglycerol synthetase (n-C14:1) | CTP + H+ + 1,2-ditetradec-7-enoyl-sn-glycerol 3-phosphate => CDP-1,2-ditetradec-7-enoylglycerol + Diphosphate | cytosol | 2.7.7.41 | - | -
Phosphatidylglycerol synthase (n-C14:1) | CDP-1,2-ditetradec-7-enoylglycerol + Glycerol 3-phosphate => CMP + H+ + Phosphatidylglycerophosphate (ditetradec-7-enoyl, n-C14:1) | cytosol | - | WP_010703580.1 | -
Phosphatidylglycerol phosphate phosphatase (n-C14:1) | H2O + Phosphatidylglycerophosphate (ditetradec-7-enoyl, n-C14:1) => Phosphatidylglycerol (ditetradec-7-enoyl, n-C14:1) + Phosphate | cytosol | - | - | -
Diacylglycerol kinase (n-C16:0) | 1,2-Diacyl-sn-glycerol (dihexadecanoyl, n-C16:0) + ATP => ADP + H+ + 1,2-dihexadecanoyl-sn-glycerol 3-phosphate | cytosol | 2.7.1.107 | - | -
Diacylglycerol kinase (n-C16:1) | 1,2-Diacyl-sn-glycerol (dihexadec-9-enoyl, n-C16:1) + ATP => ADP + H+ + 1,2-dihexadec-9-enoyl-sn-glycerol 3-phosphate | cytosol | - | - | -
Diacylglycerol kinase (n-C18:0) | 1,2-Diacyl-sn-glycerol (dioctadecanoyl, n-C18:0) + ATP => ADP + H+ + 1,2-dioctadecanoyl-sn-glycerol 3-phosphate | cytosol | - | - | -
Diacylglycerol kinase (n-C18:1) | 1,2-Diacyl-sn-glycerol (dioctadec-11-enoyl, n-C18:1) + ATP => ADP + H+ + 1,2-dioctadec-11-enoyl-sn-glycerol 3-phosphate | cytosol | - | - | -
Lysophospholipase L2 (2-acylglycerophosphoethanolamine, n-C12:0) | 2-Acyl-sn-glycero-3-phosphoethanolamine (n-C12:0) + H2O => Dodecanoate (n-C12:0) + Sn-Glycero-3-phosphoethanolamine + H+ | cytosol | - | - | -
Glycerophosphodiester phosphodiesterase (Glycerophosphoethanolamine) | Sn-Glycero-3-phosphoethanolamine + H2O => Ethanolamine + Glycerol 3-phosphate + H+ | cytosol | 3.1.4.46 | WP_078689471.1 | -
Glycerol-3-phosphate dehydrogenase (NAD) | Glycerol 3-phosphate + NAD+ <=> Dihydroxyacetone phosphate + H+ + NADH | cytosol | 1.1.1.94 | WP_078690132.1 | -
Lysophospholipase L2 (2-acylglycerophosphoethanolamine, n-C14:0) | 2-Acyl-sn-glycero-3-phosphoethanolamine (n-C14:0) + H2O => Sn-Glycero-3-phosphoethanolamine + H+ + Tetradecanoate (n-C14:0) | cytosol | - | - | -
Lysophospholipase L2 (2-acylglycerophosphoethanolamine, n-C16:0) | 2-Acyl-sn-glycero-3-phosphoethanolamine (n-C16:0) + H2O => Sn-Glycero-3-phosphoethanolamine + H+ + Hexadecanoate (n-C16:0) | cytosol | 3.1.1.5 | - | -
Lysophospholipase L2 (2-acylglycerophosphoethanolamine, n-C18:0) | 2-Acyl-sn-glycero-3-phosphoethanolamine (n-C18:0) + H2O => Sn-Glycero-3-phosphoethanolamine + H+ + Octadecanoate (n-C18:0) | cytosol | 3.1.1.5 | - | -
Lysophospholipase L2 (2-acylglycerophosphoethanolamine, n-C18:1) | 2-Acyl-sn-glycero-3-phosphoethanolamine (n-C18:1) + H2O => Sn-Glycero-3-phosphoethanolamine + H+ + Octadecenoate (n-C18:1) | cytosol | - | - | -
Lysophospholipase L2 (2-acylglycerophosphoglycerol, n-C16:1) | 2-Acyl-sn-glycero-3-phosphoglycerol (n-C16:1) + H2O => Glycerophosphoglycerol + H+ + Hexadecenoate (n-C16:1) | cytosol | - | - | -
Glycerophosphodiester phosphodiesterase (Glycerophosphoglycerol) | Glycerophosphoglycerol + H2O => Glycerol + Glycerol 3-phosphate + H+ | cytosol | 3.1.4.46 | WP_078689471.1 | -
Phosphatidylglycerol phosphate phosphatase (periplasm, n-C14:0) | H2O + Phosphatidylglycerophosphate (didodecanoyl, n-C12:0) => Phosphatidylglycerol (didodecanoyl, n-C12:0) + Phosphate | periplasm | 3.1.3.27 | - | -
Cardiolipin synthase (periplasmic, n-C12:0) | 2 Phosphatidylglycerol (didodecanoyl, n-C12:0) <=> Cardiolipin (tetradodecanoyl, n-C12:0) + Glycerol | periplasm | - | WP_078689469.1 | -
Cardiolipin hydrolase (periplasm, n-C12:0) | Cardiolipin (tetradodecanoyl, n-C12:0) + H2O => H+ + 1,2-didodecanoyl-sn-glycerol 3-phosphate + Phosphatidylglycerol (didodecanoyl, n-C12:0) | periplasm | - | - | -
Phosphatidate phosphatase (periplasmic, n-C12:0) | H2O + 1,2-didodecanoyl-sn-glycerol 3-phosphate => 1,2-Diacyl-sn-glycerol (didodecanoyl, n-C12:0) + Phosphate | periplasm | - | - | -
Cardiolipin synthase (periplasmic, n-C14:0) | 2 Phosphatidylglycerol (ditetradecanoyl, n-C14:0) <=> Cardiolipin (tetratetradecanoyl, n-C14:0) + Glycerol | periplasm | - | WP_078689469.1 | -
Cardiolipin hydrolase (periplasm, n-C14:0) | Cardiolipin (tetratetradecanoyl, n-C14:0) + H2O => H+ + 1,2-ditetradecanoyl-sn-glycerol 3-phosphate + Phosphatidylglycerol (ditetradecanoyl, n-C14:0) | periplasm | - | - | -
Phosphatidate phosphatase (periplasmic, n-C14:0) | H2O + 1,2-ditetradecanoyl-sn-glycerol 3-phosphate => 1,2-Diacyl-sn-glycerol (ditetradecanoyl, n-C14:0) + Phosphate | periplasm | - | - | -
Cardiolipin synthase (periplasmic, n-C14:1) | 2 Phosphatidylglycerol (ditetradec-7-enoyl, n-C14:1) <=> Cardiolipin (tetratetradec-7-enoyl, n-C14:1) + Glycerol | periplasm | - | WP_078689469.1 | -
Cardiolipin hydrolase (periplasm, n-C14:1) | Cardiolipin (tetratetradec-7-enoyl, n-C14:1) + H2O => H+ + 1,2-ditetradec-7-enoyl-sn-glycerol 3-phosphate + Phosphatidylglycerol (ditetradec-7-enoyl, n-C14:1) | periplasm | - | - | -
Phosphatidate phosphatase (periplasmic, n-C14:1) | H2O + 1,2-ditetradec-7-enoyl-sn-glycerol 3-phosphate => 1,2-Diacyl-sn-glycerol (ditetradec-7-enoyl, n-C14:1) + Phosphate | periplasm | - | - | -
Cardiolipin synthase (periplasmic, n-C16:0) | 2 Phosphatidylglycerol (dihexadecanoyl, n-C16:0) <=> Cardiolipin (tetrahexadecanoyl, n-C16:0) + Glycerol | periplasm | - | WP_078689469.1 | -
Cardiolipin hydrolase (periplasm, n-C16:0) | Cardiolipin (tetrahexadecanoyl, n-C16:0) + H2O => H+ + 1,2-dihexadecanoyl-sn-glycerol 3-phosphate + Phosphatidylglycerol (dihexadecanoyl, n-C16:0) | periplasm | - | - | -
Phosphatidate phosphatase (periplasmic, n-C16:0) | H2O + 1,2-dihexadecanoyl-sn-glycerol 3-phosphate => 1,2-Diacyl-sn-glycerol (dihexadecanoyl, n-C16:0) + Phosphate | periplasm | 3.1.3.4 | - | -
Cardiolipin synthase (periplasmic, n-C16:1) | 2 Phosphatidylglycerol (dihexadec-9-enoyl, n-C16:1) <=> Cardiolipin (tetrahexadec-9-enoyl, n-C16:1) + Glycerol | periplasm | - | WP_078689469.1 | -
Cardiolipin hydrolase (periplasm, n-C16:1) | Cardiolipin (tetrahexadec-9-enoyl, n-C16:1) + H2O => H+ + 1,2-dihexadec-9-enoyl-sn-glycerol 3-phosphate + Phosphatidylglycerol (dihexadec-9-enoyl, n-C16:1) | periplasm | - | - | -
Phosphatidate phosphatase (periplasmic, n-C16:1) | H2O + 1,2-dihexadec-9-enoyl-sn-glycerol 3-phosphate => 1,2-Diacyl-sn-glycerol (dihexadec-9-enoyl, n-C16:1) + Phosphate | periplasm | - | - | -
Phospholipase A1 (phosphatidylglycerol, n-C16:1) (periplasm) | H2O + Phosphatidylglycerol (dihexadec-9-enoyl, n-C16:1) => 2-Acyl-sn-glycero-3-phosphoglycerol (n-C16:1) + H+ + Hexadecenoate (n-C16:1) | periplasm | - | - | -
Cardiolipin synthase (periplasmic, n-C18:0) | 2 Phosphatidylglycerol (dioctadecanoyl, n-C18:0) <=> Cardiolipin (tetraoctadecanoyl, n-C18:0) + Glycerol | periplasm | - | WP_078689469.1 | -
Cardiolipin hydrolase (periplasm, n-C18:0) | Cardiolipin (tetraoctadecanoyl, n-C18:0) + H2O => H+ + 1,2-dioctadecanoyl-sn-glycerol 3-phosphate + Phosphatidylglycerol (dioctadecanoyl, n-C18:0) | periplasm | - | - | -
Phosphatidate phosphatase (periplasmic, n-C18:0) | H2O + 1,2-dioctadecanoyl-sn-glycerol 3-phosphate => 1,2-Diacyl-sn-glycerol (dioctadecanoyl, n-C18:0) + Phosphate | periplasm | - | - | -
Cardiolipin synthase (periplasmic, n-C18:1) | 2 Phosphatidylglycerol (dioctadec-11-enoyl, n-C18:1) <=> Cardiolipin (tetraoctadec-11-enoyl, n-C18:1) + Glycerol | periplasm | - | WP_078689469.1 | -
Cardiolipin hydrolase (periplasm, n-C18:1) | Cardiolipin (tetraoctadec-11-enoyl, n-C18:1) + H2O => H+ + 1,2-dioctadec-11-enoyl-sn-glycerol 3-phosphate + Phosphatidylglycerol (dioctadec-11-enoyl, n-C18:1) | periplasm | - | - | -
Phosphatidate phosphatase (periplasmic, n-C18:1) | H2O + 1,2-dioctadec-11-enoyl-sn-glycerol 3-phosphate => 1,2-Diacyl-sn-glycerol (dioctadec-11-enoyl, n-C18:1) + Phosphate | periplasm | - | - | -
Phosphatidylglycerol phosphate phosphatase (periplasm, n-C14:0) | H2O + Phosphatidylglycerophosphate (ditetradecanoyl, n-C14:0) => Phosphatidylglycerol (ditetradecanoyl, n-C14:0) + Phosphate | periplasm | - | - | -
Phosphatidylglycerol phosphate phosphatase (periplasm, n-C14:1) | H2O + Phosphatidylglycerophosphate (ditetradec-7-enoyl, n-C14:1) => Phosphatidylglycerol (ditetradec-7-enoyl, n-C14:1) + Phosphate | periplasm | - | - | -
Phosphatidylglycerol phosphate phosphatase (periplasm, n-C16:0) | H2O + Phosphatidylglycerophosphate (dihexadecanoyl, n-C16:0) => Phosphatidylglycerol (dihexadecanoyl, n-C16:0) + Phosphate | periplasm | 3.1.3.27 | - | -
Phosphatidylglycerol phosphate phosphatase (periplasm, n-C16:1) | H2O + Phosphatidylglycerophosphate (dihexadec-9-enoyl, n-C16:1) => Phosphatidylglycerol (dihexadec-9-enoyl, n-C16:1) + Phosphate | periplasm | 3.1.3.27 | - | -
Phosphatidylglycerol phosphate phosphatase (periplasm, n-C18:0) | H2O + Phosphatidylglycerophosphate (dioctadecanoyl, n-C18:0) => Phosphatidylglycerol (dioctadecanoyl, n-C18:0) + Phosphate | periplasm | 3.1.3.27 | - | -
Phosphatidylglycerol phosphate phosphatase (periplasm, n-C18:1) | H2O + Phosphatidylglycerophosphate (dioctadec-11-enoyl, n-C18:1) => Phosphatidylglycerol (dioctadec-11-enoyl, n-C18:1) + Phosphate | periplasm | 3.1.3.27 | - | -
Phospholipase A1 (phosphatidylethanolamine, n-C12:0) (periplasm) | H2O + Phosphatidylethanolamine (didodecanoyl, n-C12:0) => 2-Acyl-sn-glycero-3-phosphoethanolamine (n-C12:0) + Dodecanoate (n-C12:0) + H+ | periplasm | - | - | -
Phospholipase A1 (phosphatidylethanolamine, n-C14:0) (periplasm) | H2O + Phosphatidylethanolamine (ditetradecanoyl, n-C14:0) => 2-Acyl-sn-glycero-3-phosphoethanolamine (n-C14:0) + H+ + Tetradecanoate (n-C14:0) | periplasm | - | - | -
Phospholipase A1 (phosphatidylethanolamine, n-C16:0) (periplasm) | H2O + Phosphatidylethanolamine (dihexadecanoyl, n-C16:0) => 2-Acyl-sn-glycero-3-phosphoethanolamine (n-C16:0) + H+ + Hexadecanoate (n-C16:0) | periplasm | 3.1.1.32 | - | -
Phospholipase A1 (phosphatidylethanolamine, n-C18:0) (periplasm) | H2O + Phosphatidylethanolamine (dioctadecanoyl, n-C18:0) => 2-Acyl-sn-glycero-3-phosphoethanolamine (n-C18:0) + H+ + Octadecanoate (n-C18:0) | periplasm | 3.1.1.32 | - | -
Phospholipase A1 (phosphatidylethanolamine, n-C18:1) (periplasm) | H2O + Phosphatidylethanolamine (dioctadec-11-enoyl, n-C18:1) => 2-Acyl-sn-glycero-3-phosphoethanolamine (n-C18:1) + H+ + Octadecenoate (n-C18:1) | periplasm | - | - | -
Sulfite reductase | 5 H+ + 3 NADH + Sulfite => 3 H2O + Hydrogen sulfide + 3 NAD+ | cytosol | - | - | -

Subsystem: Glycerophospholipid metabolism